# Protein translocation > peroxisome > importomer translocation system > cargo-receptor system > component Pex7

Organism: Triticum aestivum
Source: MapMan bin assignment (PLAZA 5.0)

Genes assigned to this bin (1):
- LOC123079896 (peroxisome biogenesis protein 7)

Identifier: 23.4.1.1.2
Parent bin: Protein translocation > peroxisome > importomer translocation system > cargo-receptor system
